Organism: Nocardia panacis. Proteins placed by automatic annotation (unreviewed entries).

Member: assimilatory sulfite reductase (ferredoxin) (EC 1.8.7.1). Genes: D5S18_01250 (A0A3A4KG79)
  hydrogen sulfide + 6 oxidized [2Fe-2S]-[ferredoxin] + 3 H2O = sulfite + 6 reduced [2Fe-2S]-[ferredoxin] + 7 H(+) [RHEA:23132]

Pathway: nitrate reduction (assimilation) (nitrogen metabolism) in Nocardia panacis.
